# Acarbose and validamycin biosynthesis - Methylomicrobium lacus
KEGG pathway mlau00525
Organism: Methylomicrobium lacus (Prokaryotes > Bacteria > other Gammaproteobacteria > Methylomicrobium)
Projected from a reference pathway through KEGG orthologs, so not all of it need apply to this organism.
Only part of this genome's gene assignments is listed here.
Class: Metabolism > Biosynthesis of other secondary metabolites

[Reactions]
  D-Glucose 1-phosphate => dTDP-glucose. dTTP + D-Glucose 1-phosphate <=> Diphosphate + dTDP-glucose (R02328, EC 2.7.7.24). Catalysed by glucose-1-phosphate thymidylyltransferase: rfbA (ACEPPP_04840), rfbA (ACEPPP_06425).
  dTDP-glucose => dTDP-4-oxo-6-deoxy-D-glucose. dTDP-glucose <=> dTDP-4-oxo-6-deoxy-D-glucose + H2O (R06513, EC 4.2.1.46). Catalysed by dTDP-glucose 4,6-dehydratase: rfbB (ACEPPP_06430).
